Vancomycin resistance - Fervidobacterium ngatamarikiense
KEGG pathway fng01502
Organism: Fervidobacterium ngatamarikiense (Prokaryotes > Bacteria > Thermotogota > Fervidobacterium)
Derived from the reference map by orthology, which does not show that the pathway is active here.
Only part of this genome's gene assignments is listed here.
Class: Human Diseases > Drug resistance: antimicrobial

[Genes]
- mraY (JM64_04015): phospho-N-acetylmuramoyl-pentapeptide-transferase [K01000; EC 2.7.8.13]
- JM64_09110: alanine racemase [K01775; EC 5.1.1.1]
- JM64_06285: D-alanyl-alanine synthetase A [K01921; EC 6.3.2.4]
- JM64_04020: UDP-N-acetylmuramoylalanyl-D-glutamate--2,6-diaminopimelate ligase [K01929; EC 6.3.2.10]
